adenosine ribonucleotides de novo biosynthesis

Organism: Yersinia pestis CO92
Source: YPES214092Cyc 21.5 (computationally predicted pathway/genome database)

Identifier: PWY-7219
Pathway class: Purine Riboucleotides De Novo Biosynthesis
Part of: superpathway of purine nucleotides de novo biosynthesis I; superpathway of adenosine nucleotides de novo biosynthesis I; superpathway of adenosine nucleotides de novo biosynthesis II
Linked pathways: ADP -> adenosine deoxyribonucleotides de novo biosynthesis; ATP -> adenosine deoxyribonucleotides de novo biosynthesis II; IMP -> Inosine-5'-phosphate Biosynthesis
Evidence: computational

Steps:
1. L-aspartate + IMP + GTP => 2 H+ + adenylo-succinate + phosphate + GDP (EC 6.3.4.4; ADENYLOSUCCINATE-SYNTHASE-RXN)
   enzyme: adenylosuccinate synthetase, encoded by purA (YPO0378)
2. adenylo-succinate => fumarate + AMP (EC 4.3.2.2; AMPSYN-RXN)
   enzyme: adenylosuccinate lyase, encoded by purB (YPO1636)
3. AMP + ATP => 2 ADP (EC 2.7.4.3; ADENYL-KIN-RXN)
   enzyme: adenylate kinase, encoded by adk (YPO3118)
4. 4 H+ [out] + phosphate [in] + ADP [in] <=> 3 H+ [in] + H2O [in] + ATP [in] (EC 3.6.3.14; ATPSYN-RXN)
   enzyme: ATP synthase F0F1 subunit delta, encoded by atpH (YPO4124)
   enzyme: ATP synthase F0F1 subunit B, encoded by atpF (YPO4125)
   enzyme: type III secretion system ATPase, encoded by YPO0267
   enzyme: ATP synthase F0F1 subunit C, encoded by atpE (YPO4126)
   enzyme: ATP synthase F0F1 subunit A, encoded by atpB (YPO4127)
   enzyme: ATP synthase F0F1 subunit epsilon, encoded by atpC (YPO4120)
   enzyme: ATP synthase F0F1 subunit beta, encoded by atpD (YPO4121)
   enzyme: F0F1 ATP synthase subunit I, encoded by atpI (YPO4128)
   enzyme: flagellum-specific ATP synthase, encoded by fliI (YPO1827), fliI (YPO0717)
   enzyme: ATP synthase F0F1 subunit gamma, encoded by atpG (YPO4122)
   enzyme: ATP synthase F0F1 subunit alpha, encoded by atpA (YPO4123)

Genes (14): YPO_RS02895, purB, adk, atpH, atpF, YPO_RS02345, atpE, atpB, YPO_RS21710, atpD, atpI, fliI, atpG, atpA
